Phospholipid metabolism in Gordonia oryzae

Class: Lipid metabolism. Proteins placed by automatic annotation (unreviewed entries).

Other members. Genes: EF294_17345 (A0A3N4G4M7), pgsA (EF294_00125, A0A3N4GUP3)
